[NiFe] hydrogenase maturation in Thermogemmatispora aurantia

Class: Protein modification. Proteins placed by automatic annotation (unreviewed entries).

Member. Genes: KTAU_13530 (A0A5J4K9A5)
  C-terminal L-cysteinyl-[HypE protein] + carbamoyl phosphate + ATP + H2O = C-terminal S-carboxamide-L-cysteinyl-[HypE protein] + AMP + phosphate + diphosphate + H(+) [RHEA:55636]
